Glycerophospholipid metabolism - Pragia fontium
KEGG pathway pfq00564
Organism: Pragia fontium (Prokaryotes > Bacteria > Enterobacteria > Pragia)
Genes are placed on KEGG's reference pathway by orthology. The organism may not use every step.
Class: Metabolism > Lipid metabolism

Phosphatidylethanolamine (PE) biosynthesis, PA => PS => PE (module M00093, complete in this genome):
Step 1: Phosphatidate => CDP-diacylglycerol. CTP + Phosphatidate <=> Diphosphate + CDP-diacylglycerol (R01799, EC 2.7.7.41). Catalysed by phosphatidate cytidylyltransferase: cdsA (QQ39_14005), QQ39_06935.
Step 2: CDP-diacylglycerol => Phosphatidylserine. CDP-diacylglycerol + L-Serine <=> CMP + Phosphatidylserine (R01800, EC 2.7.8.8). Catalysed by CDP-diacylglycerol---serine O-phosphatidyltransferase: pssA (QQ39_13800).
Step 3: Phosphatidylserine => Phosphatidylethanolamine. Phosphatidylserine <=> Phosphatidylethanolamine + CO2 (R02055, EC 4.1.1.65). Catalysed by phosphatidylserine decarboxylase: QQ39_02015.

Further reactions:
* Phosphatidylcholine => Phosphatidate. Phosphatidylcholine + H2O <=> Phosphatidate + Choline (R01310, EC 3.1.4.4). Catalysed by phospholipase D1/2: QQ39_07275.
* 1,2-Diacyl-sn-glycerol => Phosphatidate. ATP + 1,2-Diacyl-sn-glycerol <=> ADP + Phosphatidate (R02240, EC 2.7.1.107). Catalysed by diacylglycerol kinase (ATP): QQ39_15720.
* sn-Glycero-3-phosphocholine => sn-Glycerol 3-phosphate + Choline. sn-Glycero-3-phosphocholine + H2O <=> Choline + sn-Glycerol 3-phosphate (R01030, EC 3.1.4.46). Catalysed by glycerophosphoryl diester phosphodiesterase: QQ39_13700, glpQ (QQ39_01195).
* sn-Glycerol 3-phosphate <=> Glycerone phosphate. sn-Glycerol 3-phosphate + NAD+ <=> Glycerone phosphate + NADH + H+ (R00842, EC 1.1.1.94). Catalysed by glycerol-3-phosphate dehydrogenase (NAD(P)+): QQ39_16980.
* 1-Acyl-sn-glycerol 3-phosphate => Phosphatidate. Phosphatidate + CoA <=> 1-Acyl-sn-glycerol 3-phosphate + Acyl-CoA (R02241, EC 2.3.1.51). Catalysed by 1-acyl-sn-glycerol-3-phosphate acyltransferase: QQ39_14640.
* sn-Glycerol 3-phosphate <=> Glycerone phosphate. sn-Glycerol 3-phosphate + NADP+ <=> Glycerone phosphate + NADPH + H+ (R00844, EC 1.1.1.94). Catalysed by glycerol-3-phosphate dehydrogenase (NAD(P)+): QQ39_16980.
* sn-Glycerol 3-phosphate <=> Glycerone phosphate. sn-Glycerol 3-phosphate + FAD <=> Glycerone phosphate + FADH2 (R00848, EC 1.1.5.3). Catalysed by glycerol-3-phosphate dehydrogenase: QQ39_14420, QQ39_01205, glpD (QQ39_01285); glycerol-3-phosphate dehydrogenase subunit B: QQ39_01210; glycerol-3-phosphate dehydrogenase subunit C: glpC (QQ39_01215).
* sn-Glycerol 3-phosphate => 1-Acyl-sn-glycerol 3-phosphate. sn-Glycerol 3-phosphate + Acyl-CoA <=> 1-Acyl-sn-glycerol 3-phosphate + CoA (R00851, EC 2.3.1.15). Catalysed by glycerol-3-phosphate O-acyltransferase: QQ39_15725.
* sn-Glycerol 3-phosphate => 1-Acyl-sn-glycerol 3-phosphate. Acyl phosphate + sn-Glycerol 3-phosphate <=> 1-Acyl-sn-glycerol 3-phosphate + Orthophosphate (R12241, EC 2.3.1.275). Catalysed by acyl phosphate:glycerol-3-phosphate acyltransferase: QQ39_14765.
* Phosphatidylethanolamine => Phosphatidate. Phosphatidylethanolamine + H2O <=> Ethanolamine + Phosphatidate (R02051, EC 3.1.4.4). Catalysed by phospholipase D1/2: QQ39_07275.
* sn-Glycero-3-phosphoethanolamine => Ethanolamine + sn-Glycerol 3-phosphate. sn-Glycero-3-phosphoethanolamine + H2O <=> Ethanolamine + sn-Glycerol 3-phosphate (R01470, EC 3.1.4.46). Catalysed by glycerophosphoryl diester phosphodiesterase: QQ39_13700, glpQ.
* 2-Acyl-sn-glycero-3-phosphoethanolamine => Phosphatidylethanolamine. Acyl-[acyl-carrier protein] + 2-Acyl-sn-glycero-3-phosphoethanolamine <=> Acyl-carrier protein + Phosphatidylethanolamine (R04864, EC 2.3.1.40). Catalysed by acyl-[acyl-carrier-protein]-phospholipid O-acyltransferase / long-chain-fatty-acid--[acyl-carrier-protein] ligase: QQ39_14290.
* CDP-diacylglycerol => Phosphatidate. CDP-diacylglycerol + H2O <=> CMP + Phosphatidate (R01797, EC 3.6.1.26). Catalysed by CDP-diacylglycerol pyrophosphatase: QQ39_03035.
* CDP-diacylglycerol => Phosphatidylglycerophosphate. CDP-diacylglycerol + sn-Glycerol 3-phosphate <=> CMP + Phosphatidylglycerophosphate (R01801, EC 2.7.8.5). Catalysed by CDP-diacylglycerol---glycerol-3-phosphate 3-phosphatidyltransferase: QQ39_07825.
* Phosphatidylglycerophosphate => Phosphatidylglycerol. Phosphatidylglycerophosphate + H2O <=> Phosphatidylglycerol + Orthophosphate (R02029, EC 3.1.3.27). Catalysed by phosphatidylglycerophosphatase A: QQ39_03595; phosphatidylglycerophosphatase B: QQ39_08225; phosphatidylglycerophosphatase C: QQ39_13770.
* Phosphatidylglycerol => Cardiolipin. 2 Phosphatidylglycerol <=> Cardiolipin + Glycerol (R07390, EC 2.7.8.-). Catalysed by cardiolipin synthase A/B: cls (QQ39_11145).

Other genes on the map:
* QQ39_01125: lysophospholipase L2 [K01048; EC 3.1.1.5]

Modules complete in this genome:
* Phosphatidylethanolamine (PE) biosynthesis, PA => PS => PE (M00093)
